MapMan bin: Solute transport > carrier-mediated transport > OPT family > oligopeptide transporter (OPT)
Species: Aquilegia oxysepala
Database: MapMan bin assignment (PLAZA 5.0)
Identifier: 24.2.10.2
Parent bin: Solute transport > carrier-mediated transport > OPT family

Genes assigned to this bin (12):
Aqoxy6G00647, Aqoxy5G01803, Aqoxy3G03658, Aqoxy6G00648, Aqoxy4G02341, Aqoxy6G01067, Aqoxy4G00623, Aqoxy1G04283, Aqoxy7G00034, Aqoxy6G00649, Aqoxy5G04322, Aqoxy7G00035
